Organism: Prasinoderma coloniale
Source: MapMan bin assignment (PLAZA 5.0)

Genes assigned to this bin (1):
- PRCOL_00002606

MapMan bin: Carbohydrate metabolism > starch metabolism > biosynthesis > starch synthase activities > starch synthase (SSII)
Identifier: 3.2.2.4.2
Parent bin: Carbohydrate metabolism > starch metabolism > biosynthesis > starch synthase activities
